Pyridoxine 5'-phosphate biosynthesis in Rynchops niger

Class: Cofactor biosynthesis. Proteins placed by automatic annotation (unreviewed entries).

Sub-pathway: pyridoxine 5'-phosphate from D-erythrose 4-phosphate
Step 3 of 5: phosphoserine transaminase (EC 2.6.1.52). Genes: Psat1 (RYNNIG_R07257, A0A7L1JGW7)
  O-phospho-L-serine + 2-oxoglutarate = 3-phosphooxypyruvate + L-glutamate [RHEA:14329]
